EMBL GEMs Alkalispirochaeta odontotermitis JC202: Tyrosine, Tryptophan, and Phenylalanine Metabolism
Organism: Alkalispirochaeta odontotermitis JC202
22 reactions and 27 genes.
The model file names no subsystems; reactions are grouped by the subsystem or pathway that their identifiers have in BiGG, VMH, KEGG or MetaCyc, so a group may be only a fragment of its pathway.

1. 3-deoxy-D-arabino-heptulosonate 7-phosphate synthetase, EC 2.5.1.54
   D-Erythrose 4-phosphate + H2O + Phosphoenolpyruvate -> 2-Dehydro-3-deoxy-D-arabino-heptonate 7-phosphate + Phosphate  (cytosol)
   Genes: WP_037560601.1 or WP_037562503.1 or WP_037563532.1

2. 3-dehydroquinate synthase, EC 4.2.3.4
   2-Dehydro-3-deoxy-D-arabino-heptonate 7-phosphate -> 3-Dehydroquinate + Phosphate  (cytosol)
   Genes: WP_037560600.1

3. Quinate dehydrogenase, EC 1.1.1.282
   NAD+ + Quinate <-> 3-Dehydroquinate + 2 H+ + NADH  (cytosol)

4. Indolepyruvate ferredoxin oxidoreductase
   CoA + Indolepyruvate + Ferredoxin (oxidized form 4:2) <-> CO2 + H+ + Ferredoxin (reduced form 4:2) + S-2-(indol-3-yl)acetyl-CoA  (cytosol)
   Genes: WP_037560939.1 and WP_037561269.1 and WP_037561270.1 and WP_037564498.1

5. Indolepyruvate ferredoxin oxidoreductase (phenylpyvurate)
   CoA + Phenylpyruvate + Ferredoxin (oxidized form 4:2) <-> CO2 + H+ + Phenylacetyl-CoA + Ferredoxin (reduced form 4:2)  (cytosol)
   Genes: WP_037560939.1 and WP_037561269.1 and WP_037561270.1 and WP_037564498.1

6. Indolepyruvate ferredoxin oxidoreductase (hydroxyphenylpyvurate)
   3-(4-Hydroxyphenyl)pyruvate + CoA + Ferredoxin (oxidized form 4:2) <-> CO2 + H+ + 4 Hydroxyphenylacetyl CoA C29H42N7O18P3S + Ferredoxin (reduced form 4:2)  (cytosol)
   Genes: WP_037560939.1 and WP_037561269.1 and WP_037561270.1 and WP_037564498.1

7. Phenylalanine transaminase, EC 2.6.1.9
   2-Oxoglutarate + L-Phenylalanine <-> L-Glutamate + Phenylpyruvate  (cytosol)
   Genes: WP_037563381.1 or WP_037565205.1 or WP_037565276.1 or WP_037565367.1 or WP_052080268.1 or WP_081950125.1

8. Tyrosine transaminase, EC 2.6.1.1, 2.6.1.5, 2.6.1.57
   2-Oxoglutarate + L-Tyrosine <-> 3-(4-Hydroxyphenyl)pyruvate + L-Glutamate  (cytosol)
   Genes: WP_037563381.1 or WP_037565205.1 or WP_037565276.1 or WP_037565367.1 or WP_052080268.1 or WP_081950125.1

9. Shikimate dehydrogenase, EC 1.1.1.282
   3-Dehydroshikimate + H+ + NADPH <-> NADP+ + Shikimate  (cytosol)
   Genes: WP_081949784.1

10. Shikimate kinase, EC 2.7.1.71
   ATP + Shikimate -> ADP + H+ + Shikimate 5-phosphate  (cytosol)
   Genes: WP_052079673.1 or WP_081950201.1

11. 3-phosphoshikimate 1-carboxyvinyltransferase, EC 2.5.1.19
   Phosphoenolpyruvate + Shikimate 5-phosphate <-> 5-O-(1-Carboxyvinyl)-3-phosphoshikimate + Phosphate  (cytosol)
   Genes: WP_037560599.1

12. Chorismate synthase, EC 4.2.3.5
   5-O-(1-Carboxyvinyl)-3-phosphoshikimate -> Chorismate + Phosphate  (cytosol)
   Genes: WP_037560598.1 or WP_037564955.1

13. Anthranilate synthase, EC 4.1.3.27
   Chorismate + L-Glutamine -> Anthranilate + L-Glutamate + H+ + Pyruvate  (cytosol)
   Genes: WP_037564325.1 or WP_052080290.1 or WP_081949765.1

14. Anthranilate phosphoribosyltransferase, EC 2.4.2.18
   Anthranilate + 5-Phospho-alpha-D-ribose 1-diphosphate -> Diphosphate + N-(5-Phospho-D-ribosyl)anthranilate  (cytosol)
   Genes: WP_052080290.1

15. Phosphoribosylanthranilate isomerase (irreversible), EC 5.3.1.24
   N-(5-Phospho-D-ribosyl)anthranilate -> 1-(2-Carboxyphenylamino)-1-deoxy-D-ribulose 5-phosphate  (cytosol)
   Genes: WP_037564325.1

16. Indole-3-glycerol-phosphate synthase, EC 4.1.1.48
   1-(2-Carboxyphenylamino)-1-deoxy-D-ribulose 5-phosphate + H+ -> C'-(3-Indolyl)-glycerol 3-phosphate + CO2 + H2O  (cytosol)
   Genes: WP_037564325.1

17. Tryptophan synthase (indoleglycerol phosphate), EC 4.2.1.20
   C'-(3-Indolyl)-glycerol 3-phosphate + L-Serine -> Glyceraldehyde 3-phosphate + H2O + L-Tryptophan  (cytosol)
   Genes: WP_037564323.1 or (WP_037564321.1 and WP_037564323.1)

18. Tryptophan synthase (indoleglycerol phosphate), EC 4.2.1.20
   C'-(3-Indolyl)-glycerol 3-phosphate -> Glyceraldehyde 3-phosphate + Indole  (cytosol)
   Genes: WP_037564321.1

19. Tryptophan synthase (indole), EC 4.2.1.20
   Indole + L-Serine -> H2O + L-Tryptophan  (cytosol)
   Genes: WP_037564323.1

20. Chorismate mutase, EC 5.4.99.5
   Chorismate -> Prephenate  (cytosol)
   Genes: WP_037562503.1 or WP_052079677.1

21. Prephenate dehydrogenase, EC 1.3.1.12
   NAD+ + Prephenate -> 3-(4-Hydroxyphenyl)pyruvate + CO2 + NADH  (cytosol)
   Genes: WP_052079889.1

22. Prephenate dehydratase, EC 4.2.1.91
   H+ + Prephenate -> CO2 + H2O + Phenylpyruvate  (cytosol)
   Genes: WP_052079677.1